Organism: Pontivivens insulae. Proteins placed by automatic annotation (unreviewed entries).

Sub-pathway: phosphatidylglycerol from CDP-diacylglycerol
Step 2 of 2: phosphatidylglycerophosphatase (EC 3.1.3.27). Genes: pgpA (POI8812_01687, A0A2R8AAY5)
  a 1,2-diacyl-sn-glycero-3-phospho-(1'-sn-glycero-3'-phosphate) + H2O = a 1,2-diacyl-sn-glycero-3-phospho-(1'-sn-glycerol) + phosphate [RHEA:33751]

Pathway: phosphatidylglycerol biosynthesis (phospholipid metabolism) in Pontivivens insulae.
